Organism: Brassica rapa

Inferred computationally, by protein orthology, from the curated rice pathway; names of forms and residue numbers follow that pathway's proteins.

Steps, following the curated links (steps without a link are placed after those that make their inputs):

1. mannosyl-(N-acetylglucosaminyl)2-diphosphodolichol+GDP-D-mannose->(mannosyl)2-(N-acetylglucosaminyl)2-diphosphodolichol+GDP
Inputs: mannosyl-(N-acetylglucosaminyl)2-diphosphodolichol + GDP-Man
Outputs: (mannosyl)2-(N-acetylglucosaminyl)2-diphosphodolichol + GDP
Location: cytosol
Enzyme or catalyst: Mannosyltransferase II, GDP-Man:Man(1)GlcNAc(2)-PP-Dol alpha-1,3-mannosyltransferase activity (EC 2.4.1.132)
Where:
  GDP-Man = GDP-alpha-D-mannose(2-)
  Mannosyltransferase II = any of A02p010860.1_BraROA, A02p006360.1_BraROA
Leads to: step 2

2. (mannosyl)2-(N-acetylglucosaminyl)2-diphosphodolichol+GDP-D-mannose->(mannosyl)3-(N-acetylglucosaminyl)2-diphosphodolichol+GDP
Inputs: (mannosyl)2-(N-acetylglucosaminyl)2-diphosphodolichol + GDP-Man
Outputs: (mannosyl)3-(N-acetylglucosaminyl)2-diphosphodolichol + GDP
Location: cytosol
Enzyme or catalyst: Mannosyltransferase II

3. (mannosyl)6-(N-acetylglucosaminyl)2-diphosphodolichol+dolichyl beta-D-mannosyl phosphate->(mannosyl)7-(N-acetylglucosaminyl)2-diphosphodolichol+dolichyl-phosphate
Inputs: (mannosyl)6-(N-acetylglucosaminyl)2-diphosphodolichol + dolichyl beta-D-mannosyl phosphate
Outputs: (mannosyl)7-(N-acetylglucosaminyl)2-diphosphodolichol + dolichyl-phosphate
Location: cytosol
Enzyme or catalyst: Mannosyltransferase II

4. (mannosyl)8-(N-acetylglucosaminyl)2-diphosphodolichol+dolichyl beta-D-mannosyl phosphate->(mannosyl)9-(N-acetylglucosaminyl)2-diphosphodolichol+dolichyl-phosphate
Inputs: (mannosyl)8-(N-acetylglucosaminyl)2-diphosphodolichol + dolichyl beta-D-mannosyl phosphate
Outputs: (mannosyl)9-(N-acetylglucosaminyl)2-diphosphodolichol + dolichyl-phosphate
Location: cytosol
Enzyme or catalyst: Mannosyltransferase II

5. UDP-N-acetylglucosamine--dolichyl-phosphate N-acetylglucosaminephosphotransferase
Inputs: dolichyl-phosphate + UDP-GlcNAc
Outputs: N-acetylglucosaminyl-diphosphodolichol + UMP
Location: cytosol
Enzyme or catalyst: Homologues of UDP-N-acetylglucosamine--dolichyl-phosphate N-acetylglucosaminephosphotransferase (LOC_OS07G46640.1), UDP-N-acetylglucosamine-dolichyl-phosphate N-acetylglucosaminephosphotransferase activity (EC 2.7.8.15)
Where:
  UDP-GlcNAc = UDP-N-acetyl-alpha-D-glucosamine(2-)
  UMP = uridine 5'-monophosphate(2-)
  Homologues of UDP-N-acetylglucosamine--dolichyl-phosphate N-acetylglucosaminephosphotransferase (LOC_OS07G46640.1) = any of A04p004040.1_BraROA, A09p063200.1_BraROA, A05p003510.1_BraROA

Participating genes (5): A02p006360.1_BraROA, A02p010860.1_BraROA, A04p004040.1_BraROA, A05p003510.1_BraROA, A09p063200.1_BraROA

These steps make up the pathway: Dolichyl-diphosphooligosaccharide biosynthesis
Plant Reactome R-BRA-1119573; GO: oligosaccharide biosynthetic process (GO:0009312)

Parent pathway: Carbohydrate metabolism